Protein modification > phosphorylation > CMGC protein kinase superfamily > protein kinase (RCK)
Spirodela polyrhiza, MapMan bin assignment (PLAZA 5.0)

Identifier: 18.4.3.7
Parent bin: Protein modification > phosphorylation > CMGC protein kinase superfamily

Genes assigned to this bin (3):
- Spipo11G0007300
- Spipo4G0048300
- Spipo5G0075300
